Organism: Sulfurimonas sediminis. Proteins placed by automatic annotation (unreviewed entries).

Sub-pathway: GMP from XMP (L-Gln route)
Step 1 of 1: GMP synthase (glutamine-hydrolyzing) (EC 6.3.5.2). Genes: guaA (FJR45_11055, A0A7M1B3Z3)
  XMP + L-glutamine + ATP + H2O = GMP + L-glutamate + AMP + diphosphate + 2 H(+) [RHEA:11680]

Pathway: GMP biosynthesis (purine metabolism) in Sulfurimonas sediminis.
